Organism: Homo sapiens

Predicted complexes listed under this subunit:
- [this subunit], XRCC2, RAD51D [hu.MAP2]
- [this subunit], XRCC2, RAD51D, NDUFAF5 [hu.MAP]
- CD300LB, [this subunit], XRCC2, RAD51D [hu.MAP3]
- [this subunit], RAD51C, XRCC2, RAD51D, NXPH1 [hu.MAP3]

Subunit: RAD51B